Glycerophospholipid metabolism in Thermoflexus hugenholtzii JAD2
Subsystem of EMBL GEMs Thermoflexus hugenholtzii JAD2, a genome-scale metabolic model of Thermoflexus hugenholtzii JAD2. It holds 72 reactions and 14 genes.
The model file names no subsystems; reactions are grouped by the subsystem or pathway that their identifiers have in BiGG, VMH, KEGG or MetaCyc, so a group may be only a fragment of its pathway.

reaction | equation | compartment | EC | gene rule | PMID
Acyl-(acyl carrier protein):phosphate acyltransferase (C12:0) | Dodecanoyl-ACP (n-C12:0ACP) + H+ + Phosphate => Acyl carrier protein + Dodecanoly-phosphate (n-C12:0) | cytosol | - | plsX | -
Acylphosphatase (C12:0) | Dodecanoly-phosphate (n-C12:0) + H2O => Dodecanoate (n-C12:0) + 2 H+ + Phosphate | cytosol | - | WP_088571702.1 | -
Acyl-(acyl carrier protein):phosphate acyltransferase (C14:0) | H+ + Myristoyl-ACP (n-C14:0ACP) + Phosphate => Acyl carrier protein + Tetradecanoyl-phosphate (n-C14:0) | cytosol | - | plsX | -
Acylphosphatase (C14:0) | H2O + Tetradecanoyl-phosphate (n-C14:0) => 2 H+ + Phosphate + Tetradecanoate (n-C14:0) | cytosol | - | WP_088571702.1 | -
Acyl-(acyl carrier protein):phosphate acyltransferase (C14:1) | H+ + Phosphate + Cis-tetradec-7-enoyl-[acyl-carrier protein] (n-C14:1) => Acyl carrier protein + Tetradecanoyl-phosphate (n-C14:1) | cytosol | - | plsX | -
Acylphosphatase (C14:1) | H2O + Tetradecanoyl-phosphate (n-C14:1) => 2 H+ + Phosphate + Tetradecenoate (n-C14:1) | cytosol | - | WP_088571702.1 | -
Acyl-(acyl carrier protein):phosphate acyltransferase (C16:0) | H+ + Palmitoyl-ACP (n-C16:0ACP) + Phosphate => Acyl carrier protein + Hexadecanoyl-phosphate (n-C16:0) | cytosol | - | plsX | -
Acyl-phosphate:glycerol-3-phosphate acyltransferase (C16:0) | Glycerol 3-phosphate + Hexadecanoyl-phosphate (n-C16:0) => 1-hexadecanoyl-sn-glycerol 3-phosphate + H+ + Phosphate | cytosol | - | WP_088571700.1 or CFB18_RS14420 | -
1-hexadecanoyl-sn-glycerol 3-phosphate O-acyltransferase (n-C16:0) | 1-hexadecanoyl-sn-glycerol 3-phosphate + Palmitoyl-ACP (n-C16:0ACP) => Acyl carrier protein + 1,2-dihexadecanoyl-sn-glycerol 3-phosphate | cytosol | 2.3.1.51 | CFB18_RS11335 or WP_088572459.1 | -
CDP-diacylglycerol synthetase (n-C16:0) | CTP + H+ + 1,2-dihexadecanoyl-sn-glycerol 3-phosphate => CDP-1,2-dihexadecanoylglycerol + Diphosphate | cytosol | 2.7.7.41 | CFB18_RS04035 or CFB18_RS04980 | -
Phosphatidylglycerol synthase (n-C16:0) | CDP-1,2-dihexadecanoylglycerol + Glycerol 3-phosphate => CMP + H+ + Phosphatidylglycerophosphate (dihexadecanoyl, n-C16:0) | cytosol | 2.7.8.5 | - | -
Phosphatidylglycerol phosphate phosphatase (n-C16:0) | H2O + Phosphatidylglycerophosphate (dihexadecanoyl, n-C16:0) => Phosphatidylglycerol (dihexadecanoyl, n-C16:0) + Phosphate | cytosol | 3.1.3.27 | - | -
Phosphatidate phosphatase (n-C16:0) | H2O + 1,2-dihexadecanoyl-sn-glycerol 3-phosphate => 1,2-Diacyl-sn-glycerol (dihexadecanoyl, n-C16:0) + Phosphate | cytosol | 3.1.3.4 | - | -
Diacylglycerol kinase (n-C16:0) | 1,2-Diacyl-sn-glycerol (dihexadecanoyl, n-C16:0) + ATP => ADP + H+ + 1,2-dihexadecanoyl-sn-glycerol 3-phosphate | cytosol | 2.7.1.107 | CFB18_RS07240 or WP_088571786.1 | -
Acylphosphatase (C16:0) | H2O + Hexadecanoyl-phosphate (n-C16:0) => 2 H+ + Hexadecanoate (n-C16:0) + Phosphate | cytosol | - | WP_088571702.1 | -
Acyl-(acyl carrier protein):phosphate acyltransferase (C16:1) | H+ + Cis-hexadec-9-enoyl-[acyl-carrier protein] (n-C16:1) + Phosphate => Acyl carrier protein + Hexadecanoyl-phosphate (n-C16:1) | cytosol | - | plsX | -
Acyl-phosphate:glycerol-3-phosphate acyltransferase (C16:1) | Glycerol 3-phosphate + Hexadecanoyl-phosphate (n-C16:1) => 1-hexadec-9-enoyl-sn-glycerol 3-phosphate + H+ + Phosphate | cytosol | - | WP_088571700.1 or CFB18_RS14420 | -
1-hexadec-7-enoyl-sn-glycerol 3-phosphate O-acyltransferase (n-C16:1) | 1-hexadec-9-enoyl-sn-glycerol 3-phosphate + Cis-hexadec-9-enoyl-[acyl-carrier protein] (n-C16:1) => Acyl carrier protein + 1,2-dihexadec-9-enoyl-sn-glycerol 3-phosphate | cytosol | 2.3.1.51 | WP_088572459.1 | -
CDP-diacylglycerol synthetase (n-C16:1) | CTP + H+ + 1,2-dihexadec-9-enoyl-sn-glycerol 3-phosphate => CDP-1,2-dihexadec-9-enoylglycerol + Diphosphate | cytosol | 2.7.7.41 | CFB18_RS04035 or CFB18_RS04980 | -
CDP-Diacylglycerol pyrophostatase (n-C16:1) | CDP-1,2-dihexadec-9-enoylglycerol + H2O => CMP + 2 H+ + 1,2-dihexadec-9-enoyl-sn-glycerol 3-phosphate | cytosol | 3.6.1.26 | - | -
Phosphatidate phosphatase (n-C16:1) | H2O + 1,2-dihexadec-9-enoyl-sn-glycerol 3-phosphate => 1,2-Diacyl-sn-glycerol (dihexadec-9-enoyl, n-C16:1) + Phosphate | cytosol | - | - | -
Diacylglycerol kinase (n-C16:1) | 1,2-Diacyl-sn-glycerol (dihexadec-9-enoyl, n-C16:1) + ATP => ADP + H+ + 1,2-dihexadec-9-enoyl-sn-glycerol 3-phosphate | cytosol | - | CFB18_RS07240 or WP_088571786.1 | -
Acylphosphatase (C16:1) | H2O + Hexadecanoyl-phosphate (n-C16:1) => 2 H+ + Hexadecenoate (n-C16:1) + Phosphate | cytosol | - | WP_088571702.1 | -
Acyl-(acyl carrier protein):phosphate acyltransferase (C18:0) | H+ + Octadecanoyl-ACP (n-C18:0ACP) + Phosphate => Acyl carrier protein + Octadecanoyl-phosphate (n-C18:0) | cytosol | - | plsX | -
Acyl-phosphate:glycerol-3-phosphate acyltransferase (C18:0) | Glycerol 3-phosphate + Octadecanoyl-phosphate (n-C18:0) => 1-octadecanoyl-sn-glycerol 3-phosphate + H+ + Phosphate | cytosol | - | WP_088571700.1 or CFB18_RS14420 | -
1-octadecanoyl-sn-glycerol 3-phosphate O-acyltransferase (n-C18:0) | 1-octadecanoyl-sn-glycerol 3-phosphate + Octadecanoyl-ACP (n-C18:0ACP) => Acyl carrier protein + 1,2-dioctadecanoyl-sn-glycerol 3-phosphate | cytosol | 2.3.1.51 | WP_088572459.1 | -
CDP-diacylglycerol synthetase (n-C18:0) | CTP + H+ + 1,2-dioctadecanoyl-sn-glycerol 3-phosphate => CDP-1,2-dioctadecanoylglycerol + Diphosphate | cytosol | 2.7.7.41 | CFB18_RS04035 or CFB18_RS04980 | -
Phosphatidylserine syntase (n-C18:0) | CDP-1,2-dioctadecanoylglycerol + L-Serine => CMP + H+ + Phosphatidylserine (dioctadecanoyl, n-C18:0) | cytosol | 2.7.8.8 | - | -
Phosphatidylserine decarboxylase (n-C18:0) | H+ + Phosphatidylserine (dioctadecanoyl, n-C18:0) => CO2 + Phosphatidylethanolamine (dioctadecanoyl, n-C18:0) | cytosol | 4.1.1.65 | - | -
Phosphatidate phosphatase (n-C18:0) | H2O + 1,2-dioctadecanoyl-sn-glycerol 3-phosphate => 1,2-Diacyl-sn-glycerol (dioctadecanoyl, n-C18:0) + Phosphate | cytosol | - | - | -
Diacylglycerol kinase (n-C18:0) | 1,2-Diacyl-sn-glycerol (dioctadecanoyl, n-C18:0) + ATP => ADP + H+ + 1,2-dioctadecanoyl-sn-glycerol 3-phosphate | cytosol | - | CFB18_RS07240 or WP_088571786.1 | -
Acyl-(acyl carrier protein):phosphate acyltransferase (C18:1) | H+ + Cis-octadec-11-enoyl-[acyl-carrier protein] (n-C18:1) + Phosphate => Acyl carrier protein + Octadecanoyl-phosphate (n-C18:1) | cytosol | - | plsX | -
Acyl-phosphate:glycerol-3-phosphate acyltransferase (C18:1) | Glycerol 3-phosphate + Octadecanoyl-phosphate (n-C18:1) => 1-octadec-11-enoyl-sn-glycerol 3-phosphate + H+ + Phosphate | cytosol | - | WP_088571700.1 or CFB18_RS14420 | -
1-octadec-7-enoyl-sn-glycerol 3-phosphate O-acyltransferase (n-C18:1) | 1-octadec-11-enoyl-sn-glycerol 3-phosphate + Cis-octadec-11-enoyl-[acyl-carrier protein] (n-C18:1) => Acyl carrier protein + 1,2-dioctadec-11-enoyl-sn-glycerol 3-phosphate | cytosol | 2.3.1.51 | WP_088572459.1 | -
CDP-diacylglycerol synthetase (n-C18:1) | CTP + H+ + 1,2-dioctadec-11-enoyl-sn-glycerol 3-phosphate => CDP-1,2-dioctadec-11-enoylglycerol + Diphosphate | cytosol | 2.7.7.41 | CFB18_RS04035 or CFB18_RS04980 | -
CDP-Diacylglycerol pyrophostatase (n-C18:1) | CDP-1,2-dioctadec-11-enoylglycerol + H2O => CMP + 2 H+ + 1,2-dioctadec-11-enoyl-sn-glycerol 3-phosphate | cytosol | 3.6.1.26 | - | -
Phosphatidate phosphatase (n-C18:1) | H2O + 1,2-dioctadec-11-enoyl-sn-glycerol 3-phosphate => 1,2-Diacyl-sn-glycerol (dioctadec-11-enoyl, n-C18:1) + Phosphate | cytosol | - | - | -
Diacylglycerol kinase (n-C18:1) | 1,2-Diacyl-sn-glycerol (dioctadec-11-enoyl, n-C18:1) + ATP => ADP + H+ + 1,2-dioctadec-11-enoyl-sn-glycerol 3-phosphate | cytosol | - | CFB18_RS07240 or WP_088571786.1 | -
Acylphosphatase (C18:1) | H2O + Octadecanoyl-phosphate (n-C18:1) => 2 H+ + Octadecenoate (n-C18:1) + Phosphate | cytosol | - | WP_088571702.1 | -
Aldose reductase (acetol) | Acetol + H+ + NADH => (R)-Propane-1,2-diol + NAD+ | cytosol | - | - | -
Lysophospholipase L2 (2-acylglycerophosphotidate, n-C16:0) | 2-hexadecanoyl-sn-glycerol 3-phosphate + H2O => Glycerol 3-phosphate + 2 H+ + Hexadecanoate (n-C16:0) | cytosol | 3.1.1.5 | - | -
Glycerol-3-phosphate acyltransferase (C16:0) | Glycerol 3-phosphate + Palmitoyl-ACP (n-C16:0ACP) => 1-hexadecanoyl-sn-glycerol 3-phosphate + Acyl carrier protein | cytosol | 2.3.1.15 | CFB18_RS12650 | -
Glycerol-3-phosphate acyltransferase (C16:1) | Glycerol 3-phosphate + Cis-hexadec-9-enoyl-[acyl-carrier protein] (n-C16:1) => 1-hexadec-9-enoyl-sn-glycerol 3-phosphate + Acyl carrier protein | cytosol | 2.3.1.15 | CFB18_RS12650 | -
Glycerol-3-phosphate acyltransferase (C18:0) | Glycerol 3-phosphate + Octadecanoyl-ACP (n-C18:0ACP) => 1-octadecanoyl-sn-glycerol 3-phosphate + Acyl carrier protein | cytosol | 2.3.1.15 | CFB18_RS12650 | -
Glycerol-3-phosphate acyltransferase (C18:1) | Glycerol 3-phosphate + Cis-octadec-11-enoyl-[acyl-carrier protein] (n-C18:1) => 1-octadec-11-enoyl-sn-glycerol 3-phosphate + Acyl carrier protein | cytosol | 2.3.1.15 | CFB18_RS12650 | -
Glycerol 3 phosphate dehydrogenase  menaquinone 7 | Glycerol 3-phosphate + Menaquinone 7 => Dihydroxyacetone phosphate + Menaquinol 7 | cytosol | - | CFB18_RS14700 | -
Lysophospholipase L2 (2-acylglycerophosphotidate, n-C16:1) | 2-hexadec-9-enoyl-sn-glycerol 3-phosphate + H2O => Glycerol 3-phosphate + 2 H+ + Hexadecenoate (n-C16:1) | cytosol | - | - | -
Lysophospholipase L2 (2-acylglycerophosphotidate, n-C18:0) | 2-octadecanoyl-sn-glycerol 3-phosphate + H2O => Glycerol 3-phosphate + 2 H+ + Octadecanoate (n-C18:0) | cytosol | 3.1.1.5 | - | -
Lysophospholipase L2 (2-acylglycerophosphotidate, n-C18:1) | 2-octadec-11-enoyl-sn-glycerol 3-phosphate + H2O => Glycerol 3-phosphate + 2 H+ + Octadecenoate (n-C18:1) | cytosol | - | - | -
Lysophospholipase L2 (2-acylglycerophosphoethanolamine, n-C18:0) | 2-Acyl-sn-glycero-3-phosphoethanolamine (n-C18:0) + H2O => Sn-Glycero-3-phosphoethanolamine + H+ + Octadecanoate (n-C18:0) | cytosol | 3.1.1.5 | CFB18_RS10355 | -
Glycerophosphodiester phosphodiesterase (Glycerophosphoethanolamine) | Sn-Glycero-3-phosphoethanolamine + H2O => Ethanolamine + Glycerol 3-phosphate + H+ | cytosol | 3.1.4.46 | WP_088571014.1 | -
Lysophospholipase L2 (2-acylglycerophosphoglycerol, n-C16:0) | 2-Acyl-sn-glycero-3-phosphoglycerol (n-C16:0) + H2O => Glycerophosphoglycerol + H+ + Hexadecanoate (n-C16:0) | cytosol | - | - | -
Glycerophosphodiester phosphodiesterase (Glycerophosphoglycerol) | Glycerophosphoglycerol + H2O => Glycerol + Glycerol 3-phosphate + H+ | cytosol | 3.1.4.46 | WP_088571014.1 | -
Phosphatidylglycerol phosphate phosphatase (periplasm, n-C16:0) | H2O + Phosphatidylglycerophosphate (dihexadecanoyl, n-C16:0) => Phosphatidylglycerol (dihexadecanoyl, n-C16:0) + Phosphate | periplasm | 3.1.3.27 | - | -
Phospholipase A1 (phosphatidylglycerol, n-C16:0) (periplasm) | H2O + Phosphatidylglycerol (dihexadecanoyl, n-C16:0) => 2-Acyl-sn-glycero-3-phosphoglycerol (n-C16:0) + H+ + Hexadecanoate (n-C16:0) | periplasm | - | - | -
Phospholipase A1 (phosphatidate, n-C16:0) (periplasm) | H2O + 1,2-dihexadecanoyl-sn-glycerol 3-phosphate => 2-hexadecanoyl-sn-glycerol 3-phosphate + Hexadecanoate (n-C16:0) | periplasm | 3.1.1.32 | - | -
Phospholipase A1 (phosphatidate, n-C16:1) (periplasm) | H2O + 1,2-dihexadec-9-enoyl-sn-glycerol 3-phosphate => 2-hexadec-9-enoyl-sn-glycerol 3-phosphate + Hexadecenoate (n-C16:1) | periplasm | - | - | -
Phospholipase A1 (phosphatidate, n-C18:0) (periplasm) | H2O + 1,2-dioctadecanoyl-sn-glycerol 3-phosphate => 2-octadecanoyl-sn-glycerol 3-phosphate + Octadecanoate (n-C18:0) | periplasm | 3.1.1.32 | - | -
Phospholipase A1 (phosphatidate, n-C18:1) (periplasm) | H2O + 1,2-dioctadec-11-enoyl-sn-glycerol 3-phosphate => 2-octadec-11-enoyl-sn-glycerol 3-phosphate + Octadecenoate (n-C18:1) | periplasm | - | - | -
Sulfite reductase | 5 H+ + 3 NADH + Sulfite => 3 H2O + Hydrogen sulfide + 3 NAD+ | cytosol | - | - | -
CDP-Diacylglycerol pyrophostatase (n-C12:0) | CDP-1,2-didodecanoylglycerol + H2O => CMP + 2 H+ + 1,2-didodecanoyl-sn-glycerol 3-phosphate | cytosol | 3.6.1.26 | - | -
CDP-diacylglycerol synthetase (n-C12:0) | CTP + H+ + 1,2-didodecanoyl-sn-glycerol 3-phosphate => CDP-1,2-didodecanoylglycerol + Diphosphate | cytosol | 2.7.7.41 | CFB18_RS04035 or CFB18_RS04980 | -
Phosphatidate phosphatase (n-C12:0) | H2O + 1,2-didodecanoyl-sn-glycerol 3-phosphate => 1,2-Diacyl-sn-glycerol (didodecanoyl, n-C12:0) + Phosphate | cytosol | - | - | -
Diacylglycerol kinase (n-C12:0) | 1,2-Diacyl-sn-glycerol (didodecanoyl, n-C12:0) + ATP => ADP + H+ + 1,2-didodecanoyl-sn-glycerol 3-phosphate | cytosol | - | CFB18_RS07240 or WP_088571786.1 | -
CDP-Diacylglycerol pyrophostatase (n-C14:0) | CDP-1,2-ditetradecanoylglycerol + H2O => CMP + 2 H+ + 1,2-ditetradecanoyl-sn-glycerol 3-phosphate | cytosol | 3.6.1.26 | - | -
CDP-diacylglycerol synthetase (n-C14:0) | CTP + H+ + 1,2-ditetradecanoyl-sn-glycerol 3-phosphate => CDP-1,2-ditetradecanoylglycerol + Diphosphate | cytosol | 2.7.7.41 | CFB18_RS04035 or CFB18_RS04980 | -
Phosphatidate phosphatase (n-C14:0) | H2O + 1,2-ditetradecanoyl-sn-glycerol 3-phosphate => 1,2-Diacyl-sn-glycerol (ditetradecanoyl, n-C14:0) + Phosphate | cytosol | - | - | -
Diacylglycerol kinase (n-C14:0) | 1,2-Diacyl-sn-glycerol (ditetradecanoyl, n-C14:0) + ATP => ADP + H+ + 1,2-ditetradecanoyl-sn-glycerol 3-phosphate | cytosol | - | CFB18_RS07240 or WP_088571786.1 | -
CDP-Diacylglycerol pyrophostatase (n-C14:1) | CDP-1,2-ditetradec-7-enoylglycerol + H2O => CMP + 2 H+ + 1,2-ditetradec-7-enoyl-sn-glycerol 3-phosphate | cytosol | 3.6.1.26 | - | -
CDP-diacylglycerol synthetase (n-C14:1) | CTP + H+ + 1,2-ditetradec-7-enoyl-sn-glycerol 3-phosphate => CDP-1,2-ditetradec-7-enoylglycerol + Diphosphate | cytosol | 2.7.7.41 | CFB18_RS04980 | -
Phosphatidate phosphatase (n-C14:1) | H2O + 1,2-ditetradec-7-enoyl-sn-glycerol 3-phosphate => 1,2-Diacyl-sn-glycerol (ditetradec-7-enoyl, n-C14:1) + Phosphate | cytosol | - | - | -
Diacylglycerol kinase (n-C14:1) | 1,2-Diacyl-sn-glycerol (ditetradec-7-enoyl, n-C14:1) + ATP => ADP + H+ + 1,2-ditetradec-7-enoyl-sn-glycerol 3-phosphate | cytosol | - | CFB18_RS07240 or WP_088571786.1 | -

Genes: plsX, CFB18_RS11335, WP_088572459.1, WP_088571700.1, CFB18_RS14420, WP_088571702.1, CFB18_RS07240, WP_088571786.1, CFB18_RS04035, CFB18_RS04980, CFB18_RS12650, CFB18_RS14700, WP_088571014.1, CFB18_RS10355